Organism: Candidatus Rickettsiella isopodorum. Proteins placed by automatic annotation (unreviewed entries).

Sub-pathway: L-proline from L-glutamate 5-semialdehyde
Step 1 of 1: pyrroline-5-carboxylate reductase (EC 1.5.1.2). Genes: proC (A1D18_05830, A0A1J8NJY2)
  L-proline + NAD(+) = (S)-1-pyrroline-5-carboxylate + NADH + 2 H(+) [RHEA:14105]
  L-proline + NADP(+) = (S)-1-pyrroline-5-carboxylate + NADPH + 2 H(+) [RHEA:14109]

Not placed at a step:
Other members. Genes: rocD (A1D18_04315, A0A1J8PGA6)

Pathway: L-proline biosynthesis (amino-acid biosynthesis) in Candidatus Rickettsiella isopodorum.
